Na+-translocating Fd:NADH oxidoreductase in Desulfohalobium retbaense DSM 5692

Genome GCF_000024325.1 (Thermodesulfobacteriota); 6 of 6 orthologous groups present.

- RnfA, Na+-translocating ferredoxin:NAD+ oxidoreductase RNF, RnfA subunit (COG4657; EC 7.2.1.2): DRET_RS02650 (WP_015750987.1, 191 aa)
- RnfB, Na+-translocating ferredoxin:NAD+ oxidoreductase RNF, RnfB subunit (COG2878; EC 7.2.1.2): DRET_RS02655 (WP_015750988.1, 286 aa), DRET_RS12400 (WP_015752890.1, 269 aa)
- RnfC, Na+-translocating ferredoxin:NAD+ oxidoreductase  RNF, RnfC subunit (COG4656; EC 7.2.1.2): DRET_RS02630 (WP_015750983.1, 427 aa)
- RnfD, Na+-translocating ferredoxin:NAD+ oxidoreductase  RNF, RnfD subunit (COG4658; EC 7.2.1.2): DRET_RS02635 (WP_015750984.1, 315 aa)
- RnfE, Na+-translocating ferredoxin:NAD+ oxidoreductase  RNF, RnfE subunit (COG4660; EC 7.2.1.2): DRET_RS02645 (WP_015750986.1, 203 aa)
- RnfG, Na+-translocating ferredoxin:NAD+ oxidoreductase RNF, RnfG subunit (COG4659; EC 7.2.1.2): DRET_RS02640 (WP_015750985.1, 196 aa)
